Glycerol degradation via glycerol kinase pathway in Maridesulfovibrio hydrothermalis AM13 = DSM 14728

Class: Polyol metabolism. Proteins placed by automatic annotation (unreviewed entries).

Sub-pathway: sn-glycerol 3-phosphate from glycerol
Step 1 of 1: glycerol kinase (EC 2.7.1.30). Genes: glpK (DESAM_20079, L0R840)
  glycerol + ATP = sn-glycerol 3-phosphate + ADP + H(+) [RHEA:21644]
